One subsystem of AGORA2 Haemophilus parainfluenzae HK2019, a genome-scale metabolic model of Haemophilus parainfluenzae HK2019, version 2.01: 5 reactions and 6 genes.
Reactions are grouped by the subsystem they have in other AGORA2 strains.

1. L-Glutamate 5-Semialdehyde Dehydratase (Spontaneous)
   L-Glutamate 5-semialdehyde → 1-Pyrroline-5-carboxylate + H2O + H+  (cytoplasm)
   Rhea 28237; KEGG R03314; MetaNetX MNXR99897

2. Glycine Amidinotransferase, Cytosolic, EC 2.1.4.1
   L-arginine + Glycine ⇌ guanidinoacetic acid + Ornithine  (cytoplasm)
   Genes: HMPREF1119_RS00060 or WP_005700118.1
   MetaNetX MNXR100312

3. ornithine carbamoyltransferase, EC 2.1.3.3
   Carbamoyl phosphate + Ornithine ⇌ L-citrulline + H+ + phosphate  (cytoplasm)
   Genes: 1095746.3.230_21.peg
   MetaNetX MNXR51003

4. Ornithine Decarboxylase, EC 4.1.1.17
   H+ + Ornithine → CO2 + Putrescine  (cytoplasm)
   Genes: HMPREF1119_RS08705 or HMPREF1119_RS04795 or WP_005697316.1
   Rhea 22967; KEGG R00670; MetaNetX MNXR102209

5. Spermidine Synthase, EC 2.5.1.16
   S-Adenosylmethioninamine + Putrescine → 5-Methylthioadenosine + H+ + Spermidine  (cytoplasm)
   KEGG R01920; MetaNetX MNXR95860

Subsystem: Urea cycle